Predicted complex CBY2-KIF11-SAPCD2
Organism: Homo sapiens
Complex Portal accession: CPX-19846

Components:
KIF11 (Kinesin-like protein KIF11, UniProt P52732)
SAPCD2 (Suppressor APC domain-containing protein 2, UniProt Q86UD0)
CBY2 (Protein chibby homolog 2, UniProt Q8NA61)

hu.MAP: huMAP3_04818.1
Evidence: machine learning method evidence used in automatic assertion (ECO:0008004)